A KEGG organism pathway
Organism: Flagellimonas alginilytica (Prokaryotes > Bacteria > Bacteroidota > Flagellimonas)
Genes are placed on KEGG's reference pathway by orthology. The organism may not use every step.
Only part of this genome's gene assignments is listed here.

## Reactions
* L-Aspartate => 4-Phospho-L-aspartate. ATP + L-Aspartate <=> ADP + 4-Phospho-L-aspartate (R00480, EC 2.7.2.4). Catalysed by bifunctional aspartokinase / homoserine dehydrogenase 1: thrA (ABTP35_10405), thrA (ABTP35_12945).
* Sulfate => Adenylyl sulfate. ATP + Sulfate <=> Diphosphate + Adenylyl sulfate (R00529, EC 2.7.7.4). Catalysed by sulfate adenylyltransferase subunit 1: cysN (ABTP35_06875); sulfate adenylyltransferase subunit 2: cysD (ABTP35_06870).
* Pyruvate + L-Aspartate 4-semialdehyde => (2S,4S)-4-Hydroxy-2,3,4,5-tetrahydrodipicolinate. L-Aspartate 4-semialdehyde + Pyruvate <=> (2S,4S)-4-Hydroxy-2,3,4,5-tetrahydrodipicolinate + H2O (R10147, EC 4.3.3.7). Catalysed by 4-hydroxy-tetrahydrodipicolinate synthase: dapA (ABTP35_16750).
* (2S,4S)-4-Hydroxy-2,3,4,5-tetrahydrodipicolinate => 2,3,4,5-Tetrahydrodipicolinate. 2,3,4,5-Tetrahydrodipicolinate + NAD+ + H2O <=> (2S,4S)-4-Hydroxy-2,3,4,5-tetrahydrodipicolinate + NADH + H+ (R04198, EC 1.17.1.8). Catalysed by 4-hydroxy-tetrahydrodipicolinate reductase: dapB (ABTP35_01415).
* (2S,4S)-4-Hydroxy-2,3,4,5-tetrahydrodipicolinate => 2,3,4,5-Tetrahydrodipicolinate. 2,3,4,5-Tetrahydrodipicolinate + NADP+ + H2O <=> (2S,4S)-4-Hydroxy-2,3,4,5-tetrahydrodipicolinate + NADPH + H+ (R04199, EC 1.17.1.8). Catalysed by 4-hydroxy-tetrahydrodipicolinate reductase: dapB.

Name of this pathway: Monobactam biosynthesis - Flagellimonas alginilytica
KEGG pathway faj00261
Class: Metabolism > Biosynthesis of other secondary metabolites

Monobactams are beta-lactam antibiotics containing a monocyclic beta-lactam nucleus, which is structurally different from penicillin and cephalosporin core structures with another fused ring. This diagram shows biosynthesis of nocardicin A, a naturally occurring monobactam, via the pentapeptide formed by condensation of L-4-hydroxyphenylglycine (L-pHPG), L-arginine and L-serine. Other naturally occurring monobactams are also shown but the biosynthetic pathway is not yet fully characterized. Sulfazecin and other 3-aminomonobactamic acid derivatives are derived from serine or threonine, and tabtoxinine-beta-lactam is a phytotoxin. Aztreonam, a synthetic monobactam originally isolated as SQ 26,180 from Chromobacterium violaceum, is the first clinically used monobactam.
